D-erythroascorbate biosynthesis in Microbotryum saponariae

Class: Cofactor biosynthesis. Proteins placed by automatic annotation (unreviewed entries).

Other members. Genes: BZ3500_MVSOF-1268-A1-R1_CHR12-3G04036 (A0A2X0KLQ8)
